Organism: Pandoraea pneumonica. Proteins placed by automatic annotation (unreviewed entries).

Sub-pathway: (S)-dihydroorotate from bicarbonate
Step 1 of 3: carbamoyl-phosphate synthase (glutamine-hydrolyzing) (EC 6.3.5.5); glutaminase (EC 3.5.1.2). Genes: carA (PPN31114_04173, A0A5E4XYE6)
  hydrogencarbonate + L-glutamine + 2 ATP + H2O = carbamoyl phosphate + L-glutamate + 2 ADP + phosphate + 2 H(+) [RHEA:18633]
  L-glutamine + H2O = L-glutamate + NH4(+) [RHEA:15889]
Step 1 of 3: carbamoyl-phosphate synthase (glutamine-hydrolyzing) (EC 6.3.5.5); carbamoyl-phosphate synthase (ammonia) (EC 6.3.4.16). Genes: carB (PPN31114_04171, A0A5E4XY65)
  hydrogencarbonate + L-glutamine + 2 ATP + H2O = carbamoyl phosphate + L-glutamate + 2 ADP + phosphate + 2 H(+) [RHEA:18633]
  hydrogencarbonate + NH4(+) + 2 ATP = carbamoyl phosphate + 2 ADP + phosphate + 2 H(+) [RHEA:18029]
Step 2 of 3: aspartate carbamoyltransferase (EC 2.1.3.2). Genes: pyrB (PPN31114_03718, A0A5E4X791), pyrB_2 (PPN31114_04268, A0A5E4Y486)
  carbamoyl phosphate + L-aspartate = N-carbamoyl-L-aspartate + phosphate + H(+) [RHEA:20013]
Step 3 of 3: dihydroorotase (EC 3.5.2.3). Genes: pyrC (PPN31114_03013, A0A5E4W549)
  (S)-dihydroorotate + H2O = N-carbamoyl-L-aspartate + H(+) [RHEA:24296]

Sub-pathway: orotate from (S)-dihydroorotate (quinone route)
Step 1 of 1: dihydroorotate dehydrogenase (quinone) (EC 1.3.5.2). Genes: pyrD (PPN31114_01306, A0A5E4TAE9)
  (S)-dihydroorotate + a quinone = orotate + a quinol [RHEA:30187]

Sub-pathway: UMP from orotate
Step 1 of 2: orotate phosphoribosyltransferase (EC 2.4.2.10). Genes: pyrE (PPN31114_01874, A0A5E4U9N2)
  orotidine 5'-phosphate + diphosphate = orotate + 5-phospho-alpha-D-ribose 1-diphosphate [RHEA:10380]
Step 2 of 2: orotidine-5'-phosphate decarboxylase (EC 4.1.1.23). Genes: pyrF (PPN31114_03818, A0A5E4XD89)
  orotidine 5'-phosphate + H(+) = UMP + CO2 [RHEA:11596]

Not placed at a step:
Member. Genes: pyrD_2 (PPN31114_01645, A0A5E4TSH0)
  (S)-dihydroorotate + A = orotate + AH2 [RHEA:18073]

Pathway: UMP biosynthesis via de novo pathway (pyrimidine metabolism) in Pandoraea pneumonica.
